Purine catabolism in Dehalobacterium formicoaceticum DMC
Subsystem of AGORA2 Dehalobacterium formicoaceticum DMC, a genome-scale metabolic model of Dehalobacterium formicoaceticum DMC, version 2.01. It holds 10 reactions and 23 genes.

1. 5aizc decarboxylase, EC 4.1.1.21
   5-amino-1-(5-phospho-D-ribosyl)imidazole-4-carboxylate + H+ -> 5-amino-1-(5-phospho-D-ribosyl)imidazole + CO2  (cytosol)
   Genes: (CEQ75_RS17475 and unknown gene) or CEQ75_RS17475

2. adenosine hydrolase, EC 3.2.2.8
   Adenosine + H2O -> Adenine + D-ribose  (cytosol)
   Genes: CEQ75_RS08990

3. Purine-Nucleoside Phosphorylase (Deoxyadenosine), EC 2.4.2.1
   2-deoxyadenosine + phosphate <-> 2-Deoxy-D-ribose 1-phosphate + Adenine  (cytosol)
   Genes: CEQ75_RS12330

4. Purine-Nucleoside Phosphorylase (Deoxyguanosine), EC 2.4.2.1, 2.4.2.4
   Deoxyguanosine + phosphate <-> 2-Deoxy-D-ribose 1-phosphate + Guanine  (cytosol)
   Genes: CEQ75_RS12330

5. Purine-Nucleoside Phosphorylase (Deoxyinosine), EC 2.4.2.1, 2.4.2.4
   Deoxyinosine + phosphate <-> 2-Deoxy-D-ribose 1-phosphate + Hypoxanthine  (cytosol)
   Genes: CEQ75_RS12330

6. Purine-Nucleoside Phosphorylase (Inosine), EC 2.4.2.1, 2.4.2.15
   Inosine + phosphate <-> Hypoxanthine + alpha-D-Ribose 1-phosphate  (cytosol)
   Genes: CEQ75_RS12330

7. Purine-Nucleoside Phosphorylase (Guanosine), EC 2.4.2.1, 2.4.2.15
   Guanosine + phosphate <-> Guanine + alpha-D-Ribose 1-phosphate  (cytosol)
   Genes: CEQ75_RS12330

8. Guanine Deaminase, EC 3.5.4.3
   Guanine + H2O + H+ -> Ammonium + Xanthine  (cytosol)
   Genes: CEQ75_RS07555 or CEQ75_RS14305

9. xanthine phosphoribosyltransferase, EC 2.4.2.22, 2.4.2.8
   5-Phospho-alpha-D-ribose 1-diphosphate + Xanthine -> Diphosphate + Xanthosine 5-phosphate  (cytosol)
   Genes: (CEQ75_RS01245 or CEQ75_RS04350) or CEQ75_RS03790

10. Xanthine:NAD+ Oxidoreductase, EC 1.17.1.4
   H2O + NAD+ + Xanthine -> H+ + NADH + Urate  (cytosol)
   Genes: (CEQ75_RS11840 or CEQ75_RS10775 or CEQ75_RS10205 or CEQ75_RS01565 or CEQ75_RS02510 or CEQ75_RS18045) and (CEQ75_RS01570 or CEQ75_RS18050 or CEQ75_RS10780 or CEQ75_RS09895 or CEQ75_RS10200) and (CEQ75_RS10210 or CEQ75_RS18055 or CEQ75_RS09905 or CEQ75_RS10770)